Organism: Triticum aestivum. Proteins placed by automatic annotation (unreviewed entries).

Sub-pathway: CO(2) and NH(3) from urea (urease route)
Step 1 of 1: urease (EC 3.5.1.5). Genes: LOC123105703 (A0A3B6KQ82), LOC123114035 (A0A3B6LWK8), TraesCS5D02G497800 (A0A3B6N1L3)
  urea + 2 H2O + H(+) = hydrogencarbonate + 2 NH4(+) [RHEA:20557]

Pathway: urea degradation (nitrogen metabolism) in Triticum aestivum.
